Fatty acid biosynthesis in Vineibacter terrae

Class: Lipid metabolism. Proteins placed by automatic annotation (unreviewed entries).

Member: enoyl-[acyl-carrier-protein] reductase (NADH) (EC 1.3.1.9). Genes: fabI (FHP25_31590, A0A5C8PC54), FHP25_26090 (A0A5C8PGP4), fabI (FHP25_13450, A0A5C8PN83)
  a 2,3-saturated acyl-[ACP] + NAD(+) = a (2E)-enoyl-[ACP] + NADH + H(+) [RHEA:10240]
Member: beta-ketoacyl-[acyl-carrier-protein] synthase III (EC 2.3.1.180). Genes: fabH (FHP25_24750, A0A5C8PFC9)
  malonyl-[ACP] + acetyl-CoA + H(+) = 3-oxobutanoyl-[ACP] + CO2 + CoA [RHEA:12080]
Member: 3-hydroxyacyl-[acyl-carrier-protein] dehydratase (EC 4.2.1.59); trans-2-decenoyl-[acyl-carrier-protein] isomerase (EC 5.3.3.14). Genes: fabA (FHP25_26080, A0A5C8PFM2)
  a (3R)-hydroxyacyl-[ACP] = a (2E)-enoyl-[ACP] + H2O [RHEA:13097]
  (3R)-hydroxydecanoyl-[ACP] = (2E)-decenoyl-[ACP] + H2O [RHEA:41860]
  (2E)-decenoyl-[ACP] = (3Z)-decenoyl-[ACP] [RHEA:23568]
Member: 3-oxoacyl-[acyl-carrier-protein] reductase (EC 1.1.1.100). Genes: fabG (FHP25_11915, A0A5C8PP85)
  a (3R)-hydroxyacyl-[ACP] + NADP(+) = a 3-oxoacyl-[ACP] + NADPH + H(+) [RHEA:17397]
Member: beta-ketoacyl-[acyl-carrier-protein] synthase I (EC 2.3.1.41); beta-ketoacyl-[acyl-carrier-protein] synthase II (EC 2.3.1.179). Genes: fabF (FHP25_11925, A0A5C8PNT0)
  a fatty acyl-[ACP] + malonyl-[ACP] + H(+) = a 3-oxoacyl-[ACP] + holo-[ACP] + CO2 [RHEA:22836]
  (9Z)-hexadecenoyl-[ACP] + malonyl-[ACP] + H(+) = 3-oxo-(11Z)-octadecenoyl-[ACP] + holo-[ACP] + CO2 [RHEA:55040]
Other members. Genes: accB (FHP25_17585, A0A5C8PLZ3), acpP (FHP25_11920, A0A5C8PNL8)
